A KEGG organism pathway
Organism: Stygiolobus caldivivus (Prokaryotes > Archaea > Thermoproteota > Stygiolobus)
Derived from the reference map by orthology, which does not show that the pathway is active here.

Reactions:
Acetyl-CoA <=> Acetoacetyl-CoA. 2 Acetyl-CoA <=> CoA + Acetoacetyl-CoA (R00238, EC 2.3.1.9). Catalysed by acetyl-CoA C-acetyltransferase: KN1_03100, KN1_09240, KN1_09720, KN1_09730, KN1_25790.
Acetoacetyl-CoA + Acetyl-CoA => (S)-3-Hydroxy-3-methylglutaryl-CoA. (S)-3-Hydroxy-3-methylglutaryl-CoA + CoA <=> Acetyl-CoA + H2O + Acetoacetyl-CoA (R01978, EC 2.3.3.10). Catalysed by hydroxymethylglutaryl-CoA synthase: KN1_25780.
4-Aminobutanoate <=> Succinate semialdehyde. 4-Aminobutanoate + 2-Oxoglutarate <=> Succinate semialdehyde + L-Glutamate (R01648, EC 2.6.1.19). Catalysed by 4-aminobutyrate aminotransferase: KN1_00030.
Succinate <=> Fumarate. Quinone + Succinate <=> Hydroquinone + Fumarate (R02164, EC 1.3.5.1). Catalysed by succinate dehydrogenase flavoprotein subunit: KN1_02910; succinate dehydrogenase iron-sulfur subunit: KN1_02920; succinate dehydrogenase cytochrome b subunit: KN1_02930; succinate dehydrogenase subunit D: KN1_02940.
Pyruvate => (S)-2-Acetolactate. (S)-2-Acetolactate + CO2 <=> 2 Pyruvate (R00226, EC 2.2.1.6). Catalysed by acetolactate synthase I/II/III large subunit: KN1_26420, KN1_09070.
Pyruvate => Acetyl-CoA. 2 Reduced ferredoxin + Acetyl-CoA + CO2 + 2 H+ <=> 2 Oxidized ferredoxin + Pyruvate + CoA (R01196, EC 1.2.7.1, 1.2.7.11). Catalysed by pyruvate ferredoxin oxidoreductase alpha subunit: KN1_02150, KN1_28680; pyruvate ferredoxin oxidoreductase beta subunit: KN1_02140, KN1_28690; pyruvate ferredoxin oxidoreductase delta subunit: KN1_02160, KN1_28670; pyruvate ferredoxin oxidoreductase gamma subunit: KN1_02170, KN1_28660; 2-oxoglutarate/2-oxoacid ferredoxin oxidoreductase subunit alpha: KN1_07340, KN1_16060; 2-oxoglutarate/2-oxoacid ferredoxin oxidoreductase subunit beta: KN1_07350, KN1_16050.
Butanoyl-CoA => Crotonoyl-CoA. Butanoyl-CoA + FAD <=> FADH2 + Crotonoyl-CoA (R01175, EC 1.3.8.1). Catalysed by butyryl-CoA dehydrogenase: KN1_07810.
Crotonoyl-CoA <=> (S)-3-Hydroxybutanoyl-CoA. (S)-3-Hydroxybutanoyl-CoA <=> Crotonoyl-CoA + H2O (R03026, EC 4.2.1.17). Catalysed by enoyl-CoA hydratase: KN1_09220.
(S)-3-Hydroxybutanoyl-CoA <=> Acetoacetyl-CoA. (S)-3-Hydroxybutanoyl-CoA + NADP+ <=> Acetoacetyl-CoA + NADPH + H+ (R01976, EC 1.1.1.157). Catalysed by 3-hydroxybutyryl-CoA dehydrogenase: KN1_09190.
Maleic acid <=> Fumarate (R01087, EC 5.2.1.1). Catalysed by maleate isomerase: KN1_22900.
Vinylacetyl-CoA <=> Crotonoyl-CoA (R03031, EC 5.3.3.3). Catalysed by 4-hydroxybutyryl-CoA dehydratase / vinylacetyl-CoA-Delta-isomerase: KN1_05100.
2-Hydroxyglutarate <=> 2-Hydroxyglutaryl-CoA. Acetyl-CoA + 2-Hydroxyglutarate <=> Acetate + 2-Hydroxyglutaryl-CoA (R04000, EC 2.8.3.12). Catalysed by glutaconate CoA-transferase, subunit A: KN1_25200; glutaconate CoA-transferase, subunit B: KN1_25210.
4-Hydroxybutyryl-CoA <=> Crotonoyl-CoA. 4-Hydroxybutyryl-CoA <=> Crotonoyl-CoA + H2O (R10782, EC 4.2.1.120). Catalysed by 4-hydroxybutyryl-CoA dehydratase / vinylacetyl-CoA-Delta-isomerase: KN1_05100.

This pathway is Butanoate metabolism - Stygiolobus caldivivus.
KEGG pathway csty00650
Class: Metabolism > Carbohydrate metabolism
